Lyases: carbon-nitrogen lyases (EC 4.3) in the metabolic network seed_Seed190650_1 of Caulobacter vibrioides (strain ATCC 19089 / CIP 103742 / CB 15) (Caulobacter crescentus)

- L-threonine ammonia-lyase (2-oxobutanoate-forming) (rxn00737): L-threonine => 2-oxobutanoate + NH4(+) [cytoplasm]. Genes: peg.3609 or peg.3079. EC 4.3.1.19, 4.3.1.17
- L-Aspartate-4-semialdehyde hydro-lyase (adding pyruvate and cyclizing) (rxn01644): pyruvate + L-aspartate 4-semialdehyde => H(+) + (S)-2,3-dihydrodipicolinate + 2 H2O [cytoplasm]. Genes: peg.1190. EC 4.3.3.7
- 2-(Nomega-L-arginino)succinate arginine-lyase (fumarate-forming) (rxn00802): H(+) + fumarate + L-arginine <=> Argininosuccinic acid [cytoplasm]. Genes: peg.2194. EC 4.3.2.1
- L-serine ammonia-lyase (rxn00165): L-serine => pyruvate + NH4(+) [cytoplasm]. Genes: peg.3082. EC 4.3.1.17, 4.3.1.19
- R04558 (rxn03135): 5-[(5-phospho-1-deoxy-D-ribulos-1-ylimino)methylamino]-1-(5-phospho-beta-D-ribosyl)imidazole-4-carboxamide + L-glutamine => 5-amino-1-(5-phospho-beta-D-ribosyl)imidazole-4-carboxamide + D-erythro-1-(imidazol-4-yl)glycerol 3-phosphate + H(+) + L-glutamate [cytoplasm]. Genes: peg.3709 and peg.3711. EC 4.3.2.10
- 1-(5'-Phosphoribosyl)-5-amino-4-(N-succinocarboxamide)-imidazole AMP-lyase (rxn03136): 5-amino-1-(5-phospho-beta-D-ribosyl)imidazole-4-carboxamide + fumarate <=> (2S)-2-[5-amino-1-(5-phospho-beta-D-ribosyl)imidazole-4-carboxamido]succinate [cytoplasm]. Genes: peg.2470. EC 4.3.2.2
- N6-(1,2-dicarboxyethyl)AMP AMP-lyase (fumarate-forming) (rxn00800): N6-(1,2-Dicarboxyethyl)-AMP <=> AMP + 4 H(+) + fumarate [cytoplasm]. Genes: peg.2470. EC 4.3.2.2
- L-histidine ammonia-lyase (urocanate-forming) (rxn00867): L-histidine => trans-urocanate + NH4(+) [cytoplasm]. Genes: peg.955. EC 4.3.1.3
